EMBL GEMs Celeribacter marinus IMCC 12053: Nitrogen metabolism
Organism: Celeribacter marinus IMCC 12053
6 reactions and 6 genes.
The model file names no subsystems; reactions are grouped by the subsystem or pathway that their identifiers have in BiGG, VMH, KEGG or MetaCyc, so a group may be only a fragment of its pathway.

1. Allantoinase (ALLTN), EC 3.5.2.5
   Allantoin + H2O -> Allantoate + H+  (cytosol)
   Genes: WP_062219888.1

2. L-glutamate ferredoxin oxidoreductase (GLMS_syn), EC 1.4.7.1
   2-Oxoglutarate + L-Glutamine + 2 H+ + 2 Reduced ferredoxin -> 2 L-Glutamate + 2 Oxidized ferredoxin  (cytosol)
   Genes: WP_062218311.1

3. GLYCL 2 (GLYCL_2), EC 2.1.2.10
   CO2 + 5,10-Methylenetetrahydrofolate + NADH + Ammonium -> Glycine + NAD+ + 5,6,7,8-Tetrahydrofolate  (cytosol)
   Genes: WP_062220065.1

4. Carboxylic acid dissociation (H2CO3D)
   CO2 + H2O <-> Carbonic acid  (cytosol)
   Genes: WP_062217683.1

5. Ferredoxin-nitrate reductase (NAR_syn), EC 1.7.7.2
   2 H+ + Nitrate + 2 Reduced ferredoxin -> H2O + Nitrite + 2 Oxidized ferredoxin  (cytosol)
   Genes: WP_062214842.1

6. Ureidoglycolate hydrolase (UGLYCH), EC 3.5.3.19
   2 H+ + H2O + (-)-Ureidoglycolate -> CO2 + Glyoxylate + 2 Ammonium  (cytosol)
   Genes: WP_062219886.1

Genes: WP_062219888.1, WP_062218311.1, WP_062220065.1, WP_062217683.1, WP_062214842.1, WP_062219886.1